Organism: Tatumella citrea DSM 13699, genome GCF_002163585.1 (Gammaproteobacteria); 44 of 67 orthologous groups of one pathway present.

- DusA, tRNA-dihydrouridine synthase (COG0042; EC 1.3.1.91): A7K98_RS00860 (WP_038016779.1, 321 aa), A7K98_RS06545 (WP_087487826.1, 315 aa), A7K98_RS18290 (WP_232461651.1, 312 aa)
  (1) 5,6-dihydrouridine(20) in tRNA + NADP(+) = uridine(20) in tRNA + NADPH + H(+). (2) 5,6-dihydrouridine(20) in tRNA + NAD(+) = uridine(20) in tRNA + NADH + H(+)
- MiaA, tRNA A37 N6-isopentenylltransferase MiaA (COG0324; EC 2.5.1.75): A7K98_RS17310 (WP_087489673.1, 316 aa)
  adenosine(37) in tRNA + dimethylallyl diphosphate = N(6)-dimethylallyladenosine(37) in tRNA + diphosphate
- MiaB, tRNA A37 methylthiotransferase MiaB (COG0621; EC 2.8.4.3): A7K98_RS06080 (WP_087490386.1, 474 aa), A7K98_RS06665 (WP_087487846.1, 452 aa)
  N(6)-dimethylallyladenosine(37) in tRNA + (sulfur carrier)-SH + AH2 + 2 S-adenosyl-L-methionine = 2-methylsulfanyl-N(6)-dimethylallyladenosine(37) in tRNA + (sulfur carrier)-H + 5'-deoxyadenosine + L-methionine + A + S-adenosyl-L-homocysteine + 2 H(+)
- MiaE, tRNA isopentenyl-2-thiomethyl-A37 hydroxylase MiaE (COG4445): A7K98_RS01420 (WP_087486949.1, 254 aa)
- TsaB, tRNA A37 threonylcarbamoyladenosine modification protein TsaB (COG1214): A7K98_RS10650 (WP_087488536.1, 236 aa)
- TsaC, tRNA A37 threonylcarbamoyladenosine synthetase subunit TsaC/SUA5/YrdC (COG0009; EC 2.7.7.87): A7K98_RS00745 (WP_087486842.1, 188 aa), A7K98_RS10325 (WP_087488484.1, 206 aa)
  L-threonine + hydrogencarbonate + ATP = L-threonylcarbamoyladenylate + diphosphate + H2O
- TsaD, tRNA A37 threonylcarbamoyltransferase TsaD (COG0533; EC 2.3.1.234): A7K98_RS03235 (WP_087487276.1, 339 aa)
  L-threonylcarbamoyladenylate + adenosine(37) in tRNA = N(6)-L-threonylcarbamoyladenosine(37) in tRNA + AMP + H(+)
- TsaE, tRNA A37 threonylcarbamoyladenosine biosynthesis protein TsaE (COG0802): A7K98_RS17325 (WP_087489676.1, 158 aa)
- TcdA, tRNA A37 threonylcarbamoyladenosine dehydratase (COG1179): A7K98_RS04630 (WP_087487518.1, 272 aa)
- Bud32, tRNA A37 threonylcarbamoyltransferase component Bud32 (COG3642): A7K98_RS13280 (WP_087488996.1, 688 aa)
- TrmB, tRNA G46 N7-methylase TrmB (COG0220; EC 2.1.1.33): A7K98_RS03940 (WP_087487399.1, 239 aa)
  guanosine(46) in tRNA + S-adenosyl-L-methionine = N(7)-methylguanosine(46) in tRNA + S-adenosyl-L-homocysteine
- TrmD, tRNA G37 N-methylase TrmD (COG0336; EC 2.1.1.228): A7K98_RS05025 (WP_198361163.1, 254 aa)
  guanosine(37) in tRNA + S-adenosyl-L-methionine = N(1)-methylguanosine(37) in tRNA + S-adenosyl-L-homocysteine + H(+)
- MnmA, tRNA U34 2-thiouridine synthase MnmA/TrmU, contains the PP-loop ATPase domain (COG0482; EC 2.8.1.13): A7K98_RS07790 (WP_087488035.1, 371 aa)
  S-sulfanyl-L-cysteinyl-[protein] + uridine(34) in tRNA + AH2 + ATP = 2-thiouridine(34) in tRNA + L-cysteinyl-[protein] + A + AMP + diphosphate + H(+)
- MnmC, tRNA U34 5-methylaminomethyl-2-thiouridine-forming methyltransferase MnmC (COG4121; EC 2.1.1.61): A7K98_RS13960 (WP_087489112.1, 669 aa)
  5-aminomethyl-2-thiouridine(34) in tRNA + S-adenosyl-L-methionine = 5-methylaminomethyl-2-thiouridine(34) in tRNA + S-adenosyl-L-homocysteine + H(+)
- MnmE, tRNA U34 5-carboxymethylaminomethyl modifying GTPase MnmE/TrmE (COG0486): A7K98_RS21170 (WP_087490638.1, 454 aa)
- MnmG, tRNA U34 5-carboxymethylaminomethyl modifying enzyme MnmG/GidA (COG0445): A7K98_RS20465 (WP_087490184.1, 629 aa)
- PcnB, tRNA nucleotidyltransferase/poly(A) polymerase (COG0617; EC 2.7.7.72): A7K98_RS03255 (WP_087487279.1, 408 aa), A7K98_RS16135 (WP_211276811.1, 471 aa)
  a tRNA precursor + 2 CTP + ATP = a tRNA with a 3' CCA end + 3 diphosphate
- QueA, S-adenosylmethionine:tRNA-ribosyltransferase-isomerase (queuine synthetase) (COG0809; EC 2.4.99.17): A7K98_RS05235 (WP_087487615.1, 356 aa)
  7-aminomethyl-7-carbaguanosine(34) in tRNA + S-adenosyl-L-methionine = epoxyqueuosine(34) in tRNA + adenine + L-methionine + 2 H(+)
- QueC, 7-cyano-7-deazaguanine synthase (queuosine biosynthesis) (COG0603; EC 6.3.4.20): A7K98_RS05425 (WP_087487647.1, 231 aa)
  7-carboxy-7-carbaguanine + NH4(+) + 2 ATP = 7-cyano-7-carbaguanine + 2 AMP + 2 diphosphate + 2 H(+)
- QueD, 6-pyruvoyl-tetrahydropterin synthase (COG0720; EC 4.1.2.50): A7K98_RS04815 (WP_087487553.1, 120 aa)
  7,8-dihydroneopterin 3'-triphosphate + H2O = 6-carboxy-5,6,7,8-tetrahydropterin + triphosphate + acetaldehyde + 2 H(+)
- QueE, 7-carboxy-7-deazaguanine synthase NrdG/QueE (COG0602; EC:4.3.99.3): A7K98_RS01360 (WP_087486939.1, 154 aa), A7K98_RS04810 (WP_087490362.1, 223 aa)
  6-carboxy-5,6,7,8-tetrahydropterin + H(+) = 7-carboxy-7-carbaguanine + NH4(+)
- QueFC, NADPH-dependent 7-cyano-7-deazaguanine reductase QueF, C-terminal domain (COG0780; EC 1.7.1.13): A7K98_RS04675 (WP_087487527.1, 281 aa)
  7-aminomethyl-7-carbaguanine + 2 NADP(+) = 7-cyano-7-carbaguanine + 2 NADPH + 3 H(+)
- SpoU, tRNA G18 (ribose-2'-O)-methylase SpoU (COG0566; EC 2.1.1.34): A7K98_RS15840 (WP_087489426.1, 330 aa), A7K98_RS17265 (WP_087489664.1, 245 aa), A7K98_RS21090 (WP_087490288.1, 236 aa)
  guanosine(18) in tRNA + S-adenosyl-L-methionine = 2'-O-methylguanosine(18) in tRNA + S-adenosyl-L-homocysteine + H(+)
- TadA, tRNA(Arg) A34 adenosine deaminase TadA (COG0590; EC 3.5.4.33): A7K98_RS10780 (WP_087488558.1, 160 aa), A7K98_RS15095 (WP_087490534.1, 165 aa)
  adenosine(34) in tRNA + H2O + H(+) = inosine(34) in tRNA + NH4(+)
- RluF, tRNA(Tyr)-35 pseudouridylate synthase RluF (COG1187): A7K98_RS07800 (WP_087488037.1, 206 aa), A7K98_RS10320 (WP_087488483.1, 307 aa), A7K98_RS13580 (WP_087489048.1, 243 aa), A7K98_RS18750 (WP_087489910.1, 288 aa)
- Tgt, Queuine/archaeosine tRNA-ribosyltransferase (COG0343; EC 2.4.2.29): A7K98_RS05240 (WP_087487616.1, 374 aa)
  7-aminomethyl-7-carbaguanine + guanosine(34) in tRNA = 7-aminomethyl-7-carbaguanosine(34) in tRNA + guanine
- TilS, tRNA(Ile)-lysidine synthase TilS/MesJ or tRNA-C32 2-thiocytidine synthase TtcA (COG0037; EC 6.3.4.19;EC 2.8.1.-): A7K98_RS10135 (WP_087488449.1, 297 aa), A7K98_RS15960 (WP_087489443.1, 439 aa)
  cytidine(34) in tRNA(Ile2) + L-lysine + ATP = lysidine(34) in tRNA(Ile2) + AMP + diphosphate + H(+)
- TmcA, tRNA(Met) C34 N-acetyltransferase TmcA (COG1444; EC 2.3.1.193): A7K98_RS14640 (WP_087489231.1, 667 aa)
  cytidine(34) in elongator tRNA(Met) + acetyl-CoA + ATP + H2O = N(4)-acetylcytidine(34) in elongator tRNA(Met) + ADP + phosphate + CoA + H(+)
- Trm4, tRNA-C34 or C48 C5-methylase Trm4/Trm9 (COG0144; EC:2.1.1.229;EC 2.1.1.-): A7K98_RS00715 (WP_087486838.1, 430 aa), A7K98_RS10745 (WP_087488553.1, 475 aa)
  5-(carboxymethyl)uridine(34) in tRNA + S-adenosyl-L-methionine = 5-(2-methoxy-2-oxoethyl)uridine(34) in tRNA + S-adenosyl-L-homocysteine
- Trm7, tRNA-C32/G34 (ribose-2'-O)-methylase Trm7 (COG0293; EC 2.1.1.205): A7K98_RS01240 (WP_087486923.1, 209 aa)
  cytidine(32)/guanosine(34) in tRNA + 2 S-adenosyl-L-methionine = 2'-O-methylcytidine(32)/2'-O-methylguanosine(34) in tRNA + 2 S-adenosyl-L-homocysteine + 2 H(+)
- TrmA, tRNA/tmRNA/rRNA uracil-C5-methylase, TrmA/RlmC/RlmD family (COG2265; EC 2.1.1.35;EC 2.1.1.189;EC 2.1.1.190): A7K98_RS04705 (WP_087487533.1, 438 aa), A7K98_RS19940 (WP_087490103.1, 367 aa)
  uridine(54) in tRNA + S-adenosyl-L-methionine = 5-methyluridine(54) in tRNA + S-adenosyl-L-homocysteine + H(+); uridine(747) in 23S rRNA + S-adenosyl-L-methionine = 5-methyluridine(747) in 23S rRNA + S-adenosyl-L-homocysteine + H(+); uridine(1939) in 23S rRNA + S-adenosyl-L-methionine = 5-methyluridine(1939) in 23S rRNA + S-adenosyl-L-homocysteine + H(+)
- TrmJ, tRNA-C32,U32 (ribose-2'-O)-methylase TrmJ or a related methyltransferase (COG0565; EC 2.1.1.200): A7K98_RS15035 (WP_087489296.1, 246 aa), A7K98_RS16630 (WP_087489562.1, 228 aa)
  (1) cytidine(32) in tRNA + S-adenosyl-L-methionine = 2'-O-methylcytidine(32) in tRNA + S-adenosyl-L-homocysteine + H(+). (2) uridine(32) in tRNA + S-adenosyl-L-methionine = 2'-O-methyluridine(32) in tRNA + S-adenosyl-L-homocysteine + H(+)
- Dcm, tRNA-C38 C5-methylase DNMT2/TRDMT1 (COG0270; EC 2.1.1.204): A7K98_RS12735 (WP_087488899.1, 435 aa)
  cytidine(38) in tRNA + S-adenosyl-L-methionine = 5-methylcytidine(38) in tRNA + S-adenosyl-L-homocysteine + H(+)
- CmoB, tRNA-U34 carboxymethyltransferase CmoB (COG0500; EC 2.5.1.-): A7K98_RS14725 (WP_087489245.1, 207 aa)
- CmoM, tRNA-U34 5-carboxymethoxyuridine methylase CmoM (COG2227; EC:2.1.1.-): A7K98_RS13280 (WP_087488996.1, 688 aa), A7K98_RS13690 (WP_087489066.1, 243 aa)
- TapT, tRNA-U47 aminocarboxypropyltransferase TapT (COG1187; EC:2.5.1.25): A7K98_RS07800 (WP_087488037.1, 206 aa), A7K98_RS10320 (WP_087488483.1, 307 aa), A7K98_RS13580 (WP_087489048.1, 243 aa), A7K98_RS18750 (WP_087489910.1, 288 aa)
  a uridine in tRNA + S-adenosyl-L-methionine = a 3-[(3S)-3-amino-3-carboxypropyl]uridine in tRNA + S-methyl-5'-thioadenosine + H(+)
- TrmL, tRNA(Leu) C34 or U34 (ribose-2'-O)-methylase TrmL, contains SPOUT domain (COG0219; EC 2.1.1.207): A7K98_RS20165 (WP_087490138.1, 156 aa)
  (1) cytidine(34) in tRNA + S-adenosyl-L-methionine = 2'-O-methylcytidine(34) in tRNA + S-adenosyl-L-homocysteine + H(+). (2) 5-carboxymethylaminomethyluridine(34) in tRNA(Leu) + S-adenosyl-L-methionine = 5-carboxymethylaminomethyl-2'-O-methyluridine(34) in tRNA(Leu) + S-adenosyl-L-homocysteine + H(+)
- TrmN6, tRNA1(Val) A37 N6-methylase TrmN6 (COG4123; EC 2.1.1.223): A7K98_RS15195 (WP_157665980.1, 245 aa)
  adenosine(37) in tRNA1(Val) + S-adenosyl-L-methionine = N(6)-methyladenosine(37) in tRNA1(Val) + S-adenosyl-L-homocysteine + H(+)
- TrmO, tRNA (Thr-GGU) A37 N6-methylase (COG1720; EC 2.1.1.-): A7K98_RS15935 (WP_087489439.1, 235 aa)
- TrmR, tRNA 5-hydroxyU34 O-methylase TrmR/YrrM (COG4122; EC 2.1.1.-): A7K98_RS14180 (WP_087489155.1, 227 aa)
- Trm14, tRNA-G6 N2-methylase Trm14 (COG0116; EC 2.1.1.256): A7K98_RS07015 (WP_087487903.1, 704 aa)
  guanosine(6) in tRNA + S-adenosyl-L-methionine = N(2)-methylguanosine(6) in tRNA + S-adenosyl-L-homocysteine + H(+)
- TruA, tRNA-U38,U39,U40 pseudouridine synthase TruA (COG0101; EC 5.4.99.12): A7K98_RS13910 (WP_087489102.1, 275 aa)
  uridine(38/39/40) in tRNA = pseudouridine(38/39/40) in tRNA
- TruB, tRNA-U55 pseudouridine synthase TruB (COG0130; EC 5.4.99.25): A7K98_RS01295 (WP_087486931.1, 313 aa)
  uridine(55) in tRNA = pseudouridine(55) in tRNA
- TruD, tRNA(Glu) U13 pseudouridine synthase TruD (COG0585; EC 5.4.99.27): A7K98_RS04880 (WP_087487564.1, 347 aa)
  uridine(13) in tRNA = pseudouridine(13) in tRNA
Not found in this genome: Pcc1 (COG2892), Trm11 (COG1041), QueG (COG1600), CCA1 (COG1746), Cgi121 (COG1617), Gcd14 (COG2519), Pus10 (COG1258), SEN2 (COG1676), SelU (COG2603), Tan1 (COG1818), Thg1 (COG4021), TiaS (COG1571), TmcAL (COG1323), Trl1 (COG5324), Trm5 (COG2520), TrmFO (COG1206), TrmK (COG2384), TrmY (COG1901), Trm1 (COG1867), Trm10 (COG2419), Tyw1 (COG0731), Tyw3 (COG1590),  (COG2117)

Pathway or system: tRNA modification.
